Metabolic network rhea_CAMJE of Campylobacter jejuni subsp. jejuni serotype O:2 (strain ATCC 700819 / NCTC 11168): one group of reactions.

- histidinol-phosphatase: L-histidinol + phosphate <=> L-histidinol phosphate + H2O [generic compartment 1]. Genes: hisB
- peptidyl-tRNA hydrolase: a tRNA + an N-acyl-L-amino acid <=> an N-acyl-L-alpha-aminoacyl-tRNA + H2O [generic compartment 1]. Genes: pth
- D-glycero-alpha-D-manno-heptose-1,7-bisphosphate 7-phosphatase: D-glycero-alpha-D-manno-heptose 1-phosphate + phosphate <=> D-glycero-alpha-D-manno-heptose 1,7-bisphosphate + H2O [generic compartment 1]. Genes: gmhB
- 5'-nucleotidase: a ribonucleoside + phosphate <=> a ribonucleoside 5'-phosphate + H2O [generic compartment 1]. Genes: surE
- fructose-bisphosphatase: beta-D-fructose 6-phosphate + phosphate <=> beta-D-fructose 1,6-bisphosphate + H2O [generic compartment 1]. Genes: fbp

Group: Hydrolases: acting on ester bonds (EC 3.1)
